A0A8I6AH24
Organism: Rattus norvegicus (translated from human by orthology)
Evidence: text mining, prediction, high-throughput screens or automatic expansion of pathway diagrams; not curated as such by hand
Identifier: A0A8I6AH24

Text-mined or predicted regulation:
Transcription factors without a cited paper, each regulates transcription of A0A8I6AH24: A0A8I5ZMQ8, A6IHU9, Egr1, Tal1 [PAZAR, DoRothEA confidence D]; Ep300, Spi1 [ENCODE-distal]